Bacterial secretion system - Herbaspirillum hiltneri
KEGG pathway hht03070
Organism: Herbaspirillum hiltneri (Prokaryotes > Bacteria > Betaproteobacteria > Herbaspirillum)
Projected from a reference pathway through KEGG orthologs, so not all of it need apply to this organism.
Class: Environmental Information Processing > Membrane transport

## Genes
- F506_01370: channel protein TolC [K12340]
- F506_09645: type II/III HrcC transmembrane protein [K03219]
- ssaR (F506_09700): type III secretion system protein SsaR [K03226]
- F506_09695: type III secretory protein EscS [K03227]
- F506_09690: type III secretion protein [K03228]
- F506_09685: type III secretion protein [K03229]
- fliI (F506_09720): ATP synthase [K03224; EC 7.4.2.8]
- F506_09705: hypothetical protein [K03225]
- F506_16765: general secretion pathway protein [K02456]
- F506_06005: preprotein translocase subunit SecD [K03072]
- F506_06010: preprotein translocase subunit SecF [K03074]
- F506_21740: preprotein translocase subunit SecE [K03073]
- F506_16685: preprotein translocase subunit SecG [K03075]
- secY (F506_21565): preprotein translocase subunit SecY [K03076]
- F506_06000: preprotein translocase subunit YajC [K03210]
- F506_03910: insertase [K03217]
- secA (F506_00575): preprotein translocase subunit SecA [K03070; EC 7.4.2.8]
- F506_03435: cell division protein FtsY [K03110]
- F506_21430: protein-export protein SecB [K03071]
- F506_00710: signal recognition particle [K03106; EC 3.6.5.4]
- F506_03605: preprotein translocase subunit TatA [K03116]
- tatB (F506_03610): preprotein translocase [K03117]
- F506_03615: twin-arginine protein translocation system subunit TatC [K03118]
- F506_18440: type VI secretion protein [K11906]
- F506_18420: hypothetical protein [K11891]
